EMBL GEMs Nocardia takedensis NBRC 100417: Arginine and proline metabolism
Organism: Nocardia takedensis NBRC 100417
33 reactions and 38 genes.
The model file names no subsystems; reactions are grouped by the subsystem or pathway that their identifiers have in BiGG, VMH, KEGG or MetaCyc, so a group may be only a fragment of its pathway.

1. Acetylornithine deacetylase, EC 3.5.1.16
   N2-Acetyl-L-ornithine + H2O => Acetate + Ornithine  (cytosol)
   Genes: WP_051029368.1

2. Ornithine carbamoyltransferase, EC 2.1.3.3
   Carbamoyl phosphate + Ornithine <=> L-Citrulline + H+ + Phosphate  (cytosol)
   Genes: WP_040706191.1

3. Argininosuccinate synthase, EC 6.3.4.5
   L-Aspartate + ATP + L-Citrulline => AMP + N(omega)-(L-Arginino)succinate + H+ + Diphosphate  (cytosol)
   Genes: WP_040706230.1

4. Argininosuccinate lyase, EC 4.3.2.1
   N(omega)-(L-Arginino)succinate <=> L-Arginine + Fumarate  (cytosol)
   Genes: WP_040706195.1

5. Arginine decarboxylase, EC 4.1.1.19
   L-Arginine + H+ => Agmatine + CO2  (cytosol)
   Genes: WP_040706947.1 or WP_040709343.1

6. Ornithine cyclodeaminase, EC 4.3.1.12
   Ornithine => Ammonium + L-Proline  (cytosol)
   Genes: WP_051029784.1 or WP_083911387.1

7. Proline dehydrogenase, EC 1.5.99.8
   FAD + L-Proline => 1-Pyrroline-5-carboxylate + FADH2 + H+  (cytosol)
   Genes: WP_051029773.1

8. 1-pyrroline-5-carboxylate dehydrogenase, EC 1.5.1.12
   1-Pyrroline-5-carboxylate + 2 H2O + NAD+ => L-Glutamate + H+ + NADH  (cytosol)
   Genes: WP_040709714.1 or WP_063720010.1

9. N-acetylglutamate synthase, EC 2.3.1.1
   Acetyl-CoA + L-Glutamate => N-Acetyl-L-glutamate + CoA + H+  (cytosol)
   Genes: WP_040706174.1 or WP_040708597.1

10. Acetylglutamate kinase, EC 2.7.2.8
   N-Acetyl-L-glutamate + ATP => N-Acetyl-L-glutamyl 5-phosphate + ADP  (cytosol)
   Genes: WP_040706176.1 or WP_040712355.1

11. N-acetyl-g-glutamyl-phosphate reductase, EC 1.2.1.38
   N-Acetyl-L-glutamate 5-semialdehyde + NADP+ + Phosphate <=> N-Acetyl-L-glutamyl 5-phosphate + H+ + NADPH  (cytosol)
   Genes: WP_040705460.1 or WP_040706172.1 or WP_040707929.1

12. Glutamate 5-kinase, EC 2.7.2.11
   ATP + L-Glutamate => ADP + L-Glutamate 5-phosphate  (cytosol)
   Genes: WP_040705283.1

13. Glutamate-5-semialdehyde dehydrogenase, EC 1.2.1.41
   L-Glutamate 5-phosphate + H+ + NADPH => L-Glutamate 5-semialdehyde + NADP+ + Phosphate  (cytosol)
   Genes: WP_040705182.1

14. L-glutamate 5-semialdehyde dehydratase (spontaneous)
   L-Glutamate 5-semialdehyde => 1-Pyrroline-5-carboxylate + H+ + H2O  (cytosol)
   Genes: none (spontaneous)

15. Pyrroline-5-carboxylate reductase, EC 1.5.1.2
   1-Pyrroline-5-carboxylate + 2 H+ + NADPH => NADP+ + L-Proline  (cytosol)
   Genes: WP_040710540.1

16. Pyrroline-5-carboxylate reductase(nadh), EC 1.5.99.8
   1-Pyrroline-5-carboxylate + 2 H+ + NADH => NAD+ + L-Proline  (cytosol)
   Genes: WP_040710540.1

17. Glutamate 5 semialdehyde dehydrogenase, EC 1.2.1.41
   L-Glutamate 5-phosphate + H+ + NADH => L-Glutamate 5-semialdehyde + NAD+ + Phosphate  (cytosol)
   Genes: WP_040705182.1

18. 2-keto-4-methylthiobutyrate transamination, EC 2.6.1.5, 2.6.1.57
   L-Glutamate + 2-keto-4-methylthiobutyrate => 2-Oxoglutarate + L-Methionine  (cytosol)
   Genes: WP_051028920.1

19. 4-aminobutyrate transaminase, EC 2.6.1.19
   4-Aminobutanoate + 2-Oxoglutarate => L-Glutamate + Succinic semialdehyde  (cytosol)
   Genes: WP_040704682.1 or WP_040707976.1

20. Succinate-semialdehyde dehydrogenase (NAD), EC 1.2.1.24
   H2O + NAD+ + Succinic semialdehyde => 2 H+ + NADH + Succinate  (cytosol)
   Genes: WP_040710047.1 or WP_040714557.1

21. Succinate-semialdehyde dehydrogenase (NADP), EC 1.2.1.79
   H2O + NADP+ + Succinic semialdehyde => 2 H+ + NADPH + Succinate  (cytosol)
   Genes: WP_040704854.1 or WP_040708103.1 or WP_040710047.1 or WP_040714592.1

22. Ornithine transaminase, EC 2.6.1.13
   2-Oxoglutarate + Ornithine => L-Glutamate + L-Glutamate 5-semialdehyde  (cytosol)
   Genes: WP_051030410.1

23. Putrescine Transaminase, EC 2.6.1.82
   2-Oxoglutarate + Putrescine => 4-Aminobutanal + L-Glutamate  (cytosol)
   Genes: WP_051030410.1

24. Aminobutyraldehyde dehydrogenase, EC 1.2.1.3
   4-Aminobutanal + H2O + NAD+ => 4-Aminobutanoate + 2 H+ + NADH  (cytosol)
   Genes: WP_040704673.1 or WP_040714442.1

25. Ornithine Decarboxylase, EC 4.1.1.17
   H+ + Ornithine => CO2 + Putrescine  (cytosol)
   Genes: WP_040708556.1

26. Spermidine synthase, EC 2.5.1.16
   S-Adenosylmethioninamine + Putrescine => 5-Methylthioadenosine + H+ + Spermidine  (cytosol)

27. 5  methylthioadenosine phosphorylase, EC 2.4.2.28
   5-Methylthioadenosine + Phosphate => Adenine + 5-Methylthio-5-deoxy-D-ribose 1-phosphate  (cytosol)
   Genes: WP_040704559.1

28. 5-methylthioribose-1-phosphate isomerase, EC 5.3.1.23
   5-Methylthio-5-deoxy-D-ribose 1-phosphate <=> 5-Methylthio-5-deoxy-D-ribulose 1-phosphate  (cytosol)
   Genes: WP_051029687.1

29. 5-Methylthio-5-deoxy-D-ribulose 1-phosphate dehydratase, EC 4.2.1.109
   5-Methylthio-5-deoxy-D-ribulose 1-phosphate => H2O + 2,3-diketo-5-methylthio-1-phosphopentane  (cytosol)

30. 2 3 diketo 5 methylthio 1 phosphopentane degradation reaction
   3 H2O + 2,3-diketo-5-methylthio-1-phosphopentane => Formate + 6 H+ + Phosphate + 2-keto-4-methylthiobutyrate  (cytosol)

31. Adenosylmethionine decarboxylase, EC 4.1.1.50
   S-Adenosyl-L-methionine + H+ => S-Adenosylmethioninamine + CO2  (cytosol)
   Genes: WP_040708627.1

32. Carbamoyl-phosphate synthase (glutamine-hydrolysing), EC 6.3.5.5
   2 ATP + L-Glutamine + H2O + Bicarbonate => 2 ADP + Carbamoyl phosphate + L-Glutamate + 2 H+ + Phosphate  (cytosol)
   Genes: WP_040708332.1 or WP_040708334.1

33. N-acetylornithine deacetylase
   N-Acetyl-L-glutamate 5-semialdehyde + H2O => Acetate + L-Glutamate 5-semialdehyde  (cytosol)
   Genes: WP_051029368.1